Organism: Vibrio hepatarius. Proteins placed by automatic annotation (unreviewed entries).

Sub-pathway: acetoacetate and fumarate from L-phenylalanine
Step 1 of 6: phenylalanine 4-monooxygenase (EC 1.14.16.1). Genes: phhA (AKJ31_04615, A0A0M0I5R1)
  (6R)-L-erythro-5,6,7,8-tetrahydrobiopterin + L-phenylalanine + O2 = (4aS,6R)-4a-hydroxy-L-erythro-5,6,7,8-tetrahydrobiopterin + L-tyrosine [RHEA:20273]

Not placed at a step:
Other members. Genes: AKJ31_17770 (A0A0M0HXH6)

Pathway: L-phenylalanine degradation (amino-acid degradation) in Vibrio hepatarius.
